Organism: Eucalyptus grandis
Source: MapMan bin assignment (MapMan 3, Phytozome 201)

Genes assigned to this bin (3):
- EUGRSUZ_C00098
- EUGRSUZ_L03008
- LOC104444178 (ferredoxin-dependent glutamate synthase, chloroplastic)

MapMan bin: N-metabolism > ammonia metabolism > glutamate synthase
Identifier: 12.2.1
Parent bin: N-metabolism > ammonia metabolism
